Protein biosynthesis > ribosome biogenesis > rRNA biosynthesis > post-transcriptional rRNA modification > pseudouridylation > H/ACA small nucleolar ribonucleoprotein (snoRNP) rRNA pseudouridylation complex > core component Gar1
Calamus simplicifolius, MapMan bin assignment (PLAZA 5.0)

Identifier: 17.1.1.2.2.1.2
Parent bin: Protein biosynthesis > ribosome biogenesis > rRNA biosynthesis > post-transcriptional rRNA modification > pseudouridylation > H/ACA small nucleolar ribonucleoprotein (snoRNP) rRNA pseudouridylation complex

Genes assigned to this bin (3):
- CALSI_Maker00033113
- CALSI_Maker00018144
- CALSI_Maker00047322
